Organism: Lederbergia lenta NCTC4824, genome GCF_900478165.1 (Bacilli); 8 of 12 orthologous groups of one pathway present.

- ribA, GTP cyclohydrolase II (COG0807; EC 3.5.4.25): DQN84_RS14935 (WP_066146491.1, 397 aa)
- RibD1, Diaminohydroxyphosphoribosylaminopyrimidine deaminase (COG0117; EC 3.5.4.26): DQN84_RS14945 (WP_066146381.1, 373 aa)
- RibD2, 5-amino-6-(5-phosphoribosylamino)uracil reductase (COG1985; EC 1.1.1.193): DQN84_RS14945 (WP_066146381.1, 373 aa)
- RibB, 3,4-dihydroxy-2-butanone 4-phosphate synthase (COG0108; EC 4.1.99.12): DQN84_RS14935 (WP_066146491.1, 397 aa)
- RibE, 6,7-dimethyl-8-ribityllumazine synthase (COG0054; EC 2.5.1.78): DQN84_RS14930 (WP_066146387.1, 155 aa)
- RibC, Riboflavin synthase (COG0307; EC 2.5.1.9): DQN84_RS14940 (WP_066146384.1, 214 aa)
- RibF1, FAD synthase (COG0196; EC 2.7.7.2): DQN84_RS12705 (WP_066139550.1, 316 aa)
- RibL, FAD synthase (COG0615; EC 2.7.7.2): DQN84_RS18660 (WP_066144193.1, 132 aa)
Not found in this genome: gch3 (COG2429), ArfB (COG1402), RibCA (COG1731), RifK (COG1339)

Pathway or system: Riboflavin/FAD biosynthesis.
